diphthamide biosynthesis II (eukaryotes)

Organism: Oryza sativa japonica
Source: OryzaCyc PMN 17 (computationally predicted pathway/genome database)

Identifier: PWY-7546
Pathway class: Diphthamide Biosynthesis
References: PMID 18460012, 15485916, 24739148, 23169644

Summary:
Supporting evidence for this pathway in Oryza sativa Japonica Group: This pathway is on the list of Accept-If-Predicted Pathways (AIPP) generated for the COMET project, which includes pathways that are present widely throughout the plant kingdom. The AIPP list contains pathways that are automatically accepted if they are predicted for any plant species database. However, AIPP pathways are not automatically imported into databases if they are not predicted by the Pathologic program. Summary from MetaCyc: Diphthamide is a unique posttranslationally modified histidine residue found only in translation elongation factor 2 (elongation factor 2). This factor is found in archaea and in all eukaryotes, but not in eubacteria, and is conserved from archaea to humans. The role of diphthamide is still not understood. Mutant defective in its biosynthesis are viable in yeast, but mutant mice are retarded in growth and development, and almost always die before birth [PMID 16648478, 18765564]. A potential role of diphthamide may be to protect ribosomes fom ribosome-inactivating proteins (such as ricin), which are widely distributed in nature [PMID 18460012]. The conversion of L-histidine to diphthamide is a complex process. It starts by the transfer of a 3-amino-3-carboxypropyl moiety from S-adenosyl-L-methionine. Four different genes of Saccharomyces cerevisiae have been shown to be required for this step in eukaryotes. Three of these genes, G-11954, G-11955 and G-11956, are believed to form a 2-(3-amino-3-carboxypropyl)histidine synthase complex [PMID 8406038, 15485916]. The fourth gene, G3O-31725, is similar to DnaJ-type chaperones, and is assumed to be responsible for the proper folding of one or more of the other DPH proteins [PMID 15485916]. The next step, catalyzed by the G-11958-encoded diphthine synthase, is the transfer of four methyl groups, donated by four molecules of S-adenosyl-L-methionine, to form a diphtine methyl ester residue [PMID 1508200, 24739148]. This is followed by the action of G-34532, a methylesterase that removes the methyl group connected to the oxygen, leaving a diphtine residue [PMID 24739148]. The last step is the amidation of diphtine to diphthamide, catalyzed by the G-15503-encoded diphthine—ammonia ligase [PMID 23169644]. Diphthamide serves as the target for two important bacterial toxins - the diphtheria toxin (DT) and the Pseudomonas endotoxin A. Both toxins catalyze the transfer of ADP-D-ribose from NAD+ to a diphthamide-[translation elongation factor 2] on eEF-2, inactivating it and halting cellular protein synthesis, causing cell death [PMID 15485916]. By targeting this unique modified amino acid which does not exist in bacteria, these pathogens are able to shut down the eukaryotic protein synthesis machinery without jeopardizing their own system.

Reactions in order:
1. S-adenosyl-L-methionine + an L-histidine-[translation elongation factor 2] => a 2-[(3S)-3-amino-3-carboxypropyl]-L-histidine-[translation elongation factor 2] + S-methyl-5'-thioadenosine + H+ (EC 2.5.1.108; RXN-11371)
   enzyme: 2-(3-amino-3-carboxypropyl)histidine synthase, encoded by Os06g0661600, Os02g0815600, Os11g0265600
2. 4 S-adenosyl-L-methionine + a 2-[(3S)-3-amino-3-carboxypropyl]-L-histidine-[translation elongation factor 2] => a diphthine methyl ester-[translation elongation factor 2] + 4 S-adenosyl-L-homocysteine + 3 H+ (EC 2.1.1.314; RXN-15775)
   enzyme: diphthine methyl ester synthase, encoded by Os03g0355800
3. a diphthine methyl ester-[translation elongation factor 2] + H2O => a diphthine-[translation elongation factor 2] + methanol + H+ (EC 3.1.1.97; RXN-15776)
   enzyme: methylated diphthine methylhydrolase, encoded by Os04g0507900
4. a diphthine-[translation elongation factor 2] + ammonium + ATP => H+ + a diphthamide-[translation elongation factor 2] + AMP + pyrophosphate (EC 6.3.1.14; DIPHTINE--AMMONIA-LIGASE-RXN)
   enzyme: diphthine--ammonia ligase, encoded by Os02g0810450

Genes (6): Os06g0661600, Os02g0815600, Os11g0265600, Os03g0355800, Os04g0507900, Os02g0810450
